MapMan bin: Solute transport > channels > ligand-gated cation channel (GLR)
Species: Cenchrus purpureus
Database: MapMan bin assignment (PLAZA 5.0)
Identifier: 24.3.9
Parent bin: Solute transport > channels

Genes assigned to this bin (53):
- GWHGAORA057372
- GWHGAORA047691
- GWHGAORA048985
- GWHGAORA008064
- GWHGAORA048854
- GWHGAORA057373
- GWHGAORA062815
- GWHGAORA040652
- GWHGAORA064308
- GWHGAORA058041
- GWHGAORA047695
- GWHGAORA047698
- GWHGAORA061069
- GWHGAORA008062
- GWHGAORA008069
- GWHGAORA017010
- GWHGAORA053296
- GWHGAORA053290
- GWHGAORA053295
- GWHGAORA025564
- GWHGAORA047689
- GWHGAORA014931
- GWHGAORA025563
- GWHGAORA064258
- GWHGAORA006822
- GWHGAORA008065
- GWHGAORA010510
- GWHGAORA053297
- GWHGAORA008068
- GWHGAORA047692
- GWHGAORA009134
- GWHGAORA047688
- GWHGAORA053292
- GWHGAORA008061
- GWHGAORA047690
- GWHGAORA008066
- GWHGAORA017012
- GWHGAORA008063
- GWHGAORA025565
- GWHGAORA021686
- GWHGAORA047696
- GWHGAORA059131
- GWHGAORA047694
- GWHGAORA006924
- GWHGAORA064257
- GWHGAORA063636
- GWHGAORA029094
- GWHGAORA014979
- GWHGAORA008070
- GWHGAORA029095
- GWHGAORA010486
- GWHGAORA061070
- GWHGAORA047693
